# Acylcarnitine Tetradeca-5,8,11-trienoylcarnitine (SMP0124193, PW125649)

Organism: Homo sapiens
Category: Metabolite Pathway / Metabolic

## Description
Tetradeca-5,8,11-trienoylcarnitine is an acylcarnitine. The general role of acylcarnitines is to transport acyl-groups, organic acids and fatty acids, from the cytoplasm into the mitochondria so that they can be broken down to produce energy. As part of this process, tetradeca-5,8,11-trienoic acid is first transported into the cell via the long-chain fatty acid transport protein 1 (FATP1). Once inside the cell it undergoes a reaction to form an acyl-CoA derivative called tetradeca-5,8,11-trienoyl-CoA. This reaction is facilitated by the long-chain fatty-acid CoA ligase 1 protein, which adds a CoA moiety to appropriate acyl groups. Many acyl-CoA groups will then further react with other zwitterionic compounds such as carnitine (to form acylcarnitines) and amino acids (to form acyl amides). The carnitine needed to form acylcarnitines inside the cell is transported into the cell by the organic cation/carnitine transporter 2. In forming an acylcarnitine derivative, tetradeca-5,8,11-trienoyl-CoA reacts with L-carnitine to form tetradeca-5,8,11-trienoylcarnitine. This reaction is catalyzed by carnitine O-palmitoyltransferase. This enzyme resides in the mitochondrial outer membrane. While this reaction takes place, the tetradeca-5,8,11-trienoylcarnitine is moved into the mitochondrial intermembrane space. Following the reaction, the newly synthesized acylcarnitine is transported into the mitochondrial matrix by a mitochondrial carnitine/acylcarnitine carrier protein found in the mitochondrial inner membrane. Once in the matrix, tetradeca-5,8,11-trienoylcarnitine can react with the carnitine O-palmitoyltransferase 2 enzyme found in the mitochondrial inner membrane to once again form tetradeca-5,8,11-trienoyl-CoA and L-carnitine. Tetradeca-5,8,11-trienoyl-CoA then enters into the mitochondrial beta-oxidation pathway to form aceytl-CoA. Acetyl-CoA can go on to enter the TCA cycle, or it can react with L-carnitine to form L-acetylcarnitine in a reaction catalyzed by Carnitine O-acetyltransferase. This reaction can occur in both directions, and L-acetylcarnitine and CoA can react to form acetyl-CoA and L-carnitine in certain circumstances. Finally, acetyl-CoA in the cytosol can be catalyzed by acetyl-CoA carboxylase 1 to form malonyl-CoA, which inhibits the action of carnitine O-palmitoyltransferase 1, thereby preventing tetradeca-5,8,11-trienoylcarnitine from forming and thereby preventing it from being transported into the mitochondria.

## Reactions among these elements
1. Malonyl-CoA => Acetyl-CoA + Carbon dioxide; catalysed by Malonyl-CoA decarboxylase, mitochondrial (MLYCD)
2. Acetyl-CoA + L-Carnitine <=> L-Acetylcarnitine + Coenzyme A; catalysed by Carnitine O-acetyltransferase (CRAT)
3. L-Acetylcarnitine + L-Carnitine => Acetyl-CoA + Coenzyme A; catalysed by Carnitine O-acetyltransferase (CRAT)
4. Acetyl-CoA => Malonyl-CoA; catalysed by Acetyl-CoA carboxylase 1 (ACACA)

## Proteins
Carnitine O-palmitoyltransferase 1, liver isoform (CPT1A, P50416); Long-chain fatty acid transport protein 1 (SLC27A1, Q6PCB7); Mitochondrial carnitine/acylcarnitine carrier protein (SLC25A20, O43772); Long-chain-fatty-acid--CoA ligase 1 (ACSL1, P33121); Acetyl-CoA carboxylase 1 (ACACA, Q13085); Malonyl-CoA decarboxylase, mitochondrial (MLYCD, O95822); Carnitine O-palmitoyltransferase 2, mitochondrial (CPT2, P23786); Carnitine O-acetyltransferase (CRAT, P43155); Transporter

## Genes in the diagram
SLC22A5

## Compounds and other labels in the diagram
Acetyl-CoA; Adenosine monophosphate; Adenosine triphosphate; Biotin; Carbon dioxide; Coenzyme A; Fatty Acids; L-Acetylcarnitine; L-Carnitine; Magnesium; Malonyl-CoA; Manganese; Pyrophosphate

## References
PMID 1607358, PMID 8584017, PMID 14702039, PMID 12189492, PMID 7892212